Amino acid metabolism > biosynthesis > glutamate family > glutamate-derived amino acids > proline > main pathway > pyrroline-5-carboxylate reductase
Cenchrus purpureus, MapMan bin assignment (PLAZA 5.0)

Identifier: 4.1.1.1.4.1.2
Parent bin: Amino acid metabolism > biosynthesis > glutamate family > glutamate-derived amino acids > proline > main pathway

Genes assigned to this bin (2):
- GWHGAORA030224
- GWHGAORA046222
